MapMan bin: Vesicle trafficking > post-Golgi trafficking > vesicle tethering > RAB5-RAB7-dependent pathway
Species: Spirodela polyrhiza
Database: MapMan bin assignment (PLAZA 5.0)
Identifier: 22.3.4.5
Parent bin: Vesicle trafficking > post-Golgi trafficking > vesicle tethering
Child terms with annotated genes: Vesicle trafficking > post-Golgi trafficking > vesicle tethering > RAB5-RAB7-dependent pathway > small GTPase (RAB5) (4); Vesicle trafficking > post-Golgi trafficking > vesicle tethering > RAB5-RAB7-dependent pathway > RAB5 nucleotide exchange factor (VPS9) (1); Vesicle trafficking > post-Golgi trafficking > vesicle tethering > RAB5-RAB7-dependent pathway > RAB5 canonical effector (EREX) (1); Vesicle trafficking > post-Golgi trafficking > vesicle tethering > RAB5-RAB7-dependent pathway > RAB5 plant-specific effector (PUF2) (1); Vesicle trafficking > post-Golgi trafficking > vesicle tethering > RAB5-RAB7-dependent pathway > MON1-CCZ1 RAB7 nucleotide exchange factor complex (2)

Vesicle trafficking > post-Golgi trafficking > vesicle tethering > RAB5-RAB7-dependent pathway > small GTPase (RAB5) (4):
- Spipo1G0050500
- Spipo0G0040900
- Spipo17G0036800
- Spipo16G0038200

Vesicle trafficking > post-Golgi trafficking > vesicle tethering > RAB5-RAB7-dependent pathway > RAB5 nucleotide exchange factor (VPS9) (1):
- Spipo22G0004300

Vesicle trafficking > post-Golgi trafficking > vesicle tethering > RAB5-RAB7-dependent pathway > RAB5 canonical effector (EREX) (1):
Spipo31G0004400

Vesicle trafficking > post-Golgi trafficking > vesicle tethering > RAB5-RAB7-dependent pathway > RAB5 plant-specific effector (PUF2) (1):
Spipo13G0038300

Vesicle trafficking > post-Golgi trafficking > vesicle tethering > RAB5-RAB7-dependent pathway > MON1-CCZ1 RAB7 nucleotide exchange factor complex (2):
Spipo15G0037100, Spipo23G0025300
